Chorismate biosynthesis in Neolewinella aquimaris

Class: Metabolic intermediate biosynthesis. Proteins placed by automatic annotation (unreviewed entries).

Sub-pathway: chorismate from D-erythrose 4-phosphate and phosphoenolpyruvate
Step 3 of 7: 3-dehydroquinate dehydratase (EC 4.2.1.10). Genes: aroQ (GGR28_003073, A0A840EF60)
  3-dehydroquinate = 3-dehydroshikimate + H2O [RHEA:21096]
Step 5 of 7: shikimate kinase (EC 2.7.1.71). Genes: aroK (GGR28_000458, A0A840E438)
  shikimate + ATP = 3-phosphoshikimate + ADP + H(+) [RHEA:13121]
Step 6 of 7: 3-phosphoshikimate 1-carboxyvinyltransferase (EC 2.5.1.19). Genes: GGR28_001715 (A0A840EAQ8)
  3-phosphoshikimate + phosphoenolpyruvate = 5-O-(1-carboxyvinyl)-3-phosphoshikimate + phosphate [RHEA:21256]
Step 7 of 7: chorismate synthase (EC 4.2.3.5). Genes: aroC (GGR28_001968, A0A840EBG5)
  5-O-(1-carboxyvinyl)-3-phosphoshikimate = chorismate + phosphate [RHEA:21020]
